Organism: Chimaeribacter coloradensis. Proteins placed by automatic annotation (unreviewed entries).

Other members. Genes: efp (CYR32_14160, A0A2N5E042)

Pathway: polypeptide chain elongation (protein biosynthesis) in Chimaeribacter coloradensis.
